NADH dehydrogenase in Mycolicibacillus koreensis JCM 19956

Genome GCF_010731835.1 (Actinomycetota); 13 of 15 orthologous groups present.

- NuoB, NADH:ubiquinone oxidoreductase 20 kD subunit (chain B) or related Fe-S oxidoreductase (COG0377; EC 7.1.1.2): G6N11_RS09660 (WP_069393725.1, 184 aa)
  a ubiquinone + NADH + 5 H(+)(in) = a ubiquinol + NAD(+) + 4 H(+)(out)
- NuoD, NADH:ubiquinone oxidoreductase 49 kD subunit (chain D) (COG0649; EC 7.1.1.2): G6N11_RS09670 (WP_069393723.1, 445 aa)
  a ubiquinone + NADH + 5 H(+)(in) = a ubiquinol + NAD(+) + 4 H(+)(out)
- NuoK, NADH:ubiquinone oxidoreductase subunit 11 or 4L (chain K) (COG0713; EC 7.1.1.2): G6N11_RS09705 (WP_069393718.1, 99 aa)
  a ubiquinone + NADH + 5 H(+)(in) = a ubiquinol + NAD(+) + 4 H(+)(out)
- NuoA, NADH:ubiquinone oxidoreductase subunit 3 (chain A) (COG0838; EC 7.1.1.2): G6N11_RS09655 (WP_069393726.1, 125 aa)
  a ubiquinone + NADH + 5 H(+)(in) = a ubiquinol + NAD(+) + 4 H(+)(out)
- NuoC, NADH:ubiquinone oxidoreductase 27 kD subunit (chain C) (COG0852; EC 7.1.1.2): G6N11_RS09665 (WP_234794005.1, 230 aa)
  a ubiquinone + NADH + 5 H(+)(in) = a ubiquinol + NAD(+) + 4 H(+)(out)
- NuoH, NADH:ubiquinone oxidoreductase subunit 1 (chain H) (COG1005; EC 7.1.1.2): G6N11_RS09690 (WP_085303827.1, 414 aa)
  a ubiquinone + NADH + 5 H(+)(in) = a ubiquinol + NAD(+) + 4 H(+)(out)
- NuoN, NADH:ubiquinone oxidoreductase subunit 2 (chain N) (COG1007; EC 7.1.1.2): G6N11_RS09720 (WP_085303821.1, 526 aa)
  a ubiquinone + NADH + 5 H(+)(in) = a ubiquinol + NAD(+) + 4 H(+)(out)
- NuoM, NADH:ubiquinone oxidoreductase subunit 4 (chain M) (COG1008; EC 7.1.1.2): G6N11_RS09715 (WP_069393716.1, 517 aa)
  a ubiquinone + NADH + 5 H(+)(in) = a ubiquinol + NAD(+) + 4 H(+)(out)
- NuoL, Membrane H+-translocase/NADH:ubiquinone oxidoreductase subunit 5 (chain L)/Multisubunit Na+/H+ antiporter, MnhA subunit (COG1009; EC 7.1.1.2): G6N11_RS09710 (WP_085303823.1, 637 aa), G6N11_RS13110 (WP_085303232.1, 957 aa)
  a ubiquinone + NADH + 5 H(+)(in) = a ubiquinol + NAD(+) + 4 H(+)(out)
- NuoG, NADH dehydrogenase/NADH:ubiquinone oxidoreductase 75 kD subunit (chain G) (COG1034; EC 7.1.1.2): G6N11_RS09685 (WP_085303882.1, 791 aa)
  a ubiquinone + NADH + 5 H(+)(in) = a ubiquinol + NAD(+) + 4 H(+)(out)
- NuoI, Formate hydrogenlyase subunit 6/NADH:ubiquinone oxidoreductase 23 kD subunit (chain I) (COG1143; EC 7.1.1.2): G6N11_RS09695 (WP_069393720.1, 192 aa)
  a ubiquinone + NADH + 5 H(+)(in) = a ubiquinol + NAD(+) + 4 H(+)(out)
- NuoF, NADH:ubiquinone oxidoreductase, NADH-binding 51 kD subunit (chain F) (COG1894; EC 7.1.1.2): G6N11_RS09680 (WP_069393722.1, 445 aa)
  a ubiquinone + NADH + 5 H(+)(in) = a ubiquinol + NAD(+) + 4 H(+)(out)
- NuoE, NADH:ubiquinone oxidoreductase 24 kD subunit (chain E) (COG1905; EC 7.1.1.2): G6N11_RS09675 (WP_069393742.1, 262 aa)
  a ubiquinone + NADH + 5 H(+)(in) = a ubiquinol + NAD(+) + 4 H(+)(out)
Not found in this genome: NuoJ (COG0839), NDUFA12 (COG3761)
